Zfhx4
Organism: Rattus norvegicus (translated from human by orthology)
Identifier: D4A3U5

Regulation collected from pathway and interaction resources:
- A0A0G2JSI8 induces transcription of Zfhx4 [ARACNe-GTEx, DoRothEA-A, DoRothEA-reviews, HTRIdb, DoRothEA confidence A; PMID 17721441, 20610535]